93221.13 (emmamglass/ProbioticsAndWomensHealth): Fluorobenzoate degradation
Organism: Pandoraea pulmonicola
7 reactions and 8 genes.
The model file names no subsystems; reactions are grouped by the subsystem or pathway that their identifiers have in BiGG, VMH, KEGG or MetaCyc, so a group may be only a fragment of its pathway.
The model names genes by KEGG entries, such as rta:Rta_03090. These are probably homologs, not this organism's own genes.

1. 5-fluoromuconolactone lactonohydrolase (rxn07908_c), EC 3.1.1.45
   5-Fluoromuconolactone + H2O <=> F- + 2 H+ + Maleylacetate  (cytosol)
   Genes: rta:Rta_03090 or sur:STAUR_0651 or ppul:RO07_24570 or llu:AKJ09_01258 or ppul:RO07_06955 or ppul:RO07_07590

2. 4-fluoromuconolactone lactonohydrolase (rxn07909_c), EC 3.1.1.45
   4-Fluoromuconolactone + H2O <=> 2 H+ + F- + Maleylacetate  (cytosol)
   Genes: rta:Rta_03090 or sur:STAUR_0651 or ppul:RO07_24570 or llu:AKJ09_01258 or ppul:RO07_06955 or ppul:RO07_07590

3. 4-fluorobenzoate,NADH:oxygen oxidoreductase (1,2-hydroxylating) (rxn07898_c), EC 1.14.12.10
   4-Fluorobenzoate + NADH + O2 + H+ <=> 4-Fluorocyclohexadiene-cis,cis-1,2-diol-1-carboxylate + NAD  (cytosol)
   Genes: bge:BC1002_5951 or hoh:Hoch_5279

4. 2-fluorobenzoate,NADH:oxygen oxidoreductase (1,2-hydroxylating) (rxn07889_c), EC 1.14.12.10
   2-Fluorobenzoate + NADH + O2 + H+ <=> 2-Fluorocyclohexadiene-cis,cis-1,2-diol-1-carboxylate + NAD  (cytosol)
   Genes: bge:BC1002_5951 or hoh:Hoch_5279

5. 3-fluorobenzoate,NADH:oxygen oxidoreductase (1,2-hydroxylating) (rxn07896_c), EC 1.14.12.10
   3-Fluorobenzoate + NADH + O2 + H+ <=> 3-Fluorocyclohexadiene-cis,cis-1,2-diol-1-carboxylate + NAD  (cytosol)
   Genes: bge:BC1002_5951 or hoh:Hoch_5279

6. 2-fluorobenzoate,NADH:oxygen oxidoreductase (1,2-hydroxylating) (rxn07890_c), EC 1.14.12.10
   NADH + O2 + H+ + 2-Fluorobenzoate <=> 6-Fluorocyclohexadiene-cis,cis-1,2-diol-1-carboxylate + NAD  (cytosol)
   Genes: bge:BC1002_5951 or hoh:Hoch_5279

7. 3-fluorobenzoate,NADH:oxygen oxidoreductase (1,2-hydroxylating) (rxn07897_c), EC 1.14.12.10
   NADH + O2 + H+ + 3-Fluorobenzoate <=> 5-Fluorocyclohexadiene-cis,cis-1,2-diol-1-carboxylate + NAD  (cytosol)
   Genes: bge:BC1002_5951 or hoh:Hoch_5279

Genes: rta:Rta_03090, sur:STAUR_0651, ppul:RO07_24570, llu:AKJ09_01258, ppul:RO07_06955, ppul:RO07_07590, bge:BC1002_5951, hoh:Hoch_5279